Organism: Methylobacterium radiodurans. Proteins placed by automatic annotation (unreviewed entries).

Member: trehalose-phosphatase (EC 3.1.3.12). Genes: otsB (DK427_21455, A0A2U8VXD8)
  alpha,alpha-trehalose 6-phosphate + H2O = alpha,alpha-trehalose + phosphate [RHEA:23420]
Other members. Genes: treZ (DK427_25340, A0A2U8VY10)

Pathway: trehalose biosynthesis (glycan biosynthesis) in Methylobacterium radiodurans.
